A KEGG organism pathway
Organism: Cupriavidus metallidurans (Prokaryotes > Bacteria > Betaproteobacteria > Cupriavidus)
The steps and any description are KEGG's general ones. This genome's genes are matched to them by orthology.

[Reactions]
5-Oxopentanoate <=> Glutarate. 5-Oxopentanoate + NAD+ + H2O <=> Glutarate + NADH + H+ (R02401, EC 1.2.1.20). Catalysed by succinate-semialdehyde dehydrogenase / glutarate-semialdehyde dehydrogenase: gabD (Rmet_3961), gabD (Rmet_4942).
Glutarate => Glutaryl-CoA. Glutarate + Succinyl-CoA <=> Glutaryl-CoA + Succinate (R13035, EC 2.8.3.-). Catalysed by glutaryl-CoA transferase: Rmet_0830, Rmet_3808, caiB (Rmet_5148).
Glutaryl-CoA => Crotonoyl-CoA. Glutaryl-CoA + Electron-transferring flavoprotein <=> Crotonoyl-CoA + Reduced electron-transferring flavoprotein + CO2 (R02488, EC 1.3.8.6). Catalysed by glutaryl-CoA dehydrogenase: gcdH (Rmet_2653).
Crotonoyl-CoA => (S)-3-Hydroxybutanoyl-CoA. (S)-3-Hydroxybutanoyl-CoA <=> Crotonoyl-CoA + H2O (R03026, EC 4.2.1.17). Catalysed by enoyl-CoA hydratase: paaF (Rmet_3162); 3-hydroxyacyl-CoA dehydrogenase / enoyl-CoA hydratase / 3-hydroxybutyryl-CoA epimerase: Rmet_5511.
(S)-3-Hydroxybutanoyl-CoA <=> Acetoacetyl-CoA. (S)-3-Hydroxybutanoyl-CoA + NAD+ <=> Acetoacetyl-CoA + NADH + H+ (R01975, EC 1.1.1.35). Catalysed by 3-hydroxyacyl-CoA dehydrogenase / enoyl-CoA hydratase / 3-hydroxybutyryl-CoA epimerase: Rmet_5511.
Acetoacetyl-CoA => Acetyl-CoA. 2 Acetyl-CoA <=> CoA + Acetoacetyl-CoA (R00238, EC 2.3.1.9). Catalysed by acetyl-CoA C-acetyltransferase: atoB (Rmet_0106), phaA (Rmet_1357), bktB (Rmet_1362), Rmet_3805, Rmet_4413, Rmet_5499, Rmet_5510, Rmet_5540.
L-Lysine <=> D-Lysine (R00460, EC 5.1.1.10). Catalysed by amino-acid racemase: Rmet_4003.
Delta1-Piperideine-2-carboxylate => L-Pipecolate. L-Pipecolate + NADP+ <=> Delta1-Piperideine-2-carboxylate + NADPH + H+ (R02203, EC 1.5.1.1, 1.5.1.21). Catalysed by delta1-piperideine-2-carboxylate reductase: Rmet_5095; 1-piperideine-2-carboxylate/1-pyrroline-2-carboxylate reductase [NAD(P)H]: Rmet_3527.
L-2-Aminoadipate 6-semialdehyde <=> L-2-Aminoadipate (R13037). Catalysed by L-aminoadipate-semialdehyde dehydrogenase: Rmet_3207.
[Dihydrolipoyllysine-residue succinyltransferase] S-glutaryldihydrolipoyllysine => Glutaryl-CoA. Glutaryl-CoA + Enzyme N6-(dihydrolipoyl)lysine <=> CoA + [Dihydrolipoyllysine-residue succinyltransferase] S-glutaryldihydrolipoyllysine (R02571, EC 2.3.1.61). Catalysed by 2-oxoglutarate dehydrogenase E2 component (dihydrolipoamide succinyltransferase): sucB (Rmet_2049).
Enzyme N6-(dihydrolipoyl)lysine => Enzyme N6-(lipoyl)lysine. Enzyme N6-(dihydrolipoyl)lysine + NAD+ <=> Enzyme N6-(lipoyl)lysine + NADH + H+ (R07618, EC 1.8.1.4). Catalysed by dihydrolipoyl dehydrogenase: lpdA (Rmet_1199), odhL (Rmet_2048), Rmet_2398, lpdA2 (Rmet_4216), lpdA (Rmet_4888).
D-Lysine <=> 6-Amino-2-oxohexanoate. D-Lysine + 2-Oxo acid <=> 6-Amino-2-oxohexanoate + D-Amino acid (R02851, EC 2.6.1.21). Catalysed by D-alanine transaminase: dat (Rmet_2249).
Delta1-Piperideine-2-carboxylate => L-Pipecolate. L-Pipecolate + NAD+ <=> Delta1-Piperideine-2-carboxylate + NADH + H+ (R02201, EC 1.5.1.1). Catalysed by 1-piperideine-2-carboxylate/1-pyrroline-2-carboxylate reductase [NAD(P)H]: Rmet_3527.
4-Trimethylammoniobutanal => 4-Trimethylammoniobutanoate. 4-Trimethylammoniobutanal + NAD+ + H2O <=> 4-Trimethylammoniobutanoate + NADH + H+ (R03283, EC 1.2.1.3). Catalysed by aldehyde dehydrogenase (NAD+): puuC (Rmet_0677), betB (Rmet_1577), Rmet_1898, puuC (Rmet_4856), betB (Rmet_5017).

The pathway described above: Lysine degradation - Cupriavidus metallidurans
KEGG pathway rme00310
Class: Metabolism > Amino acid metabolism
